Organism: Bacteroides stercorirosoris. Proteins placed by automatic annotation (unreviewed entries).

Sub-pathway: 2-dehydro-3-deoxy-D-gluconate from pectin
Step 1 of 5: pectinesterase (EC 3.1.1.11). Genes: SAMN05444350_102200 (A0A1M6B6D7), SAMN05444350_102201 (A0A1M6B6E5)
  [(1->4)-alpha-D-galacturonosyl methyl ester](n) + n H2O = [(1->4)-alpha-D-galacturonosyl](n) + n methanol + n H(+) [RHEA:22380]
Step 4 of 5: 5-dehydro-4-deoxy-D-glucuronate isomerase (EC 5.3.1.17). Genes: kduI (SAMN05444350_1387, A0A1M6KJI6)
  5-dehydro-4-deoxy-D-glucuronate = 3-deoxy-D-glycero-2,5-hexodiulosonate [RHEA:23896]

Pathway: pectin degradation (glycan metabolism) in Bacteroides stercorirosoris.
